Propanoate degradation in Mycetohabitans endofungorum

Class: Organic acid metabolism. Proteins placed by automatic annotation (unreviewed entries).

Member: methylisocitrate lyase (EC 4.1.3.30). Genes: prpB (B0O95_1196, A0A2P5K717)
  (2S,3R)-3-hydroxybutane-1,2,3-tricarboxylate = pyruvate + succinate [RHEA:16809]
